3,4-dihydroxybenzoate biosynthesis in Rhizobium pisi

Class: Aromatic compound metabolism. Proteins placed by automatic annotation (unreviewed entries).

Sub-pathway: 3,4-dihydroxybenzoate from 3-dehydroquinate
Step 2 of 2: 3-dehydroshikimate dehydratase (EC 4.2.1.118). Genes: FHS26_000650 (A0A3R9B1L3)
  3-dehydroshikimate = 3,4-dihydroxybenzoate + H2O [RHEA:24848]
